A KEGG organism pathway
Organism: Antechinus flavipes (yellow-footed antechinus) (Eukaryotes > Animals > Mammals > other Metatheria)
Derived from the reference map by orthology, which does not show that the pathway is active here.

[Interactions and regulation (reference wiring, genes placed by orthology)]
* CHRM1 group (CHRM1, CHRM3, CHRM5, ADRB1, ADRB2, ADRB3, DRD1, HRH2, HTR4, HTR6, HTR7, ADORA2A, ADORA2B, DRD5) activates GNAS/GNAL.
* GNAS/GNAL activates ADCY1 group (ADCY1, ADCY2, ADCY3, ADCY4, ADCY7, ADCY8, ADCY9).
* ADCY1 group is linked to PRKACA group (PRKACA, PRKACB, 127543087 [PKA], 127548938 [PKA]) via 3',5'-Cyclic AMP.
* PRKACA group inhibits PLN by phosphorylation.
* ATP2B2 is linked to Calcium cation (relation type not given).
* Calcium cation is linked to PLCD1/PLCD4/PLCD3 and MCU (relation type not given).
* PLCD1/PLCD4/PLCD3 is linked to ITPR1/ITPR2/ITPR3 via D-myo-Inositol 1,4,5-trisphosphate.
* PLCD1/PLCD4/PLCD3 is linked to PRKCA/PRKCB/PRKCG via Diacylglycerol.
* ITPR1/ITPR2/ITPR3 is linked to Calcium cation (relation type not given).
* PRKCA/PRKCB/PRKCG is linked to Calcium cation (relation type not given).
* STIM1/STIM2 activates ORAI1/ORAI2.
* ORAI1/ORAI2 is linked to Calcium cation (relation type not given).
* The complex of VDAC1 group (VDAC1, VDAC2, VDAC3, 127541140 [VDAC1]) + PPIF + SLC25A31 group (SLC25A31, SLC25A4, SLC25A6, 127538715 [SLC25A4S], 127549804 [SLC25A4S]) is linked to Calcium cation (relation type not given).
* TNNC1/TNNC2 is linked to Calcium cation (relation type not given).
* CACNA1C group (CACNA1C, CACNA1D, CACNA1F, CACNA1S) is linked to Calcium cation (relation type not given).
* CACNA1C group activates RYR1/RYR2/RYR3.
* RYR1/RYR2/RYR3 is linked to Calcium cation (relation type not given).
* CACNA1A/CACNA1B/CACNA1E is linked to Calcium cation (relation type not given).
* CACNA1G/CACNA1H/CACNA1I is linked to Calcium cation (relation type not given).
* CHRNA7 group (CHRNA7, GRIN1, GRIN2A, GRIN2C, GRIN2D, GRIN3A, GRIN3B, P2RX2, P2RX3, P2RX4, P2RX5, 127538667 [GRIN2B], 127545452 [P2RX7], 127545453 [P2RX7]) is linked to Calcium cation (relation type not given).
* PHKG1 group (PHKG1, PHKG2, PHKA1, PHKB, PHKA2) binds CALM2 group (CALM2, CALM1, CALML4, CALML6, CALM3, 127564795 [CALM]).
* CALM2 group activates MYLK4 group (MYLK4, MYLK2, MYLK3, MYLK), PDE1B and ADCY1/ADCY3/ADCY8.
* CALM2 group is linked to Calcium cation (relation type not given).
* CALM2 group binds NOS1/NOS2/NOS3.
* PPP3CA group (PPP3CA, PPP3CC, PPP3CB, PPP3R1) binds CALM2 group.
* PPP3CA group activates NFATC1 group (NFATC1, NFATC2, NFATC3, NFATC4) and TFEB by dephosphorylation.
* CAMK1D group (CAMK1D, CAMK1, CAMK1G, CAMK2D, CAMK2B, CAMK2A, CAMK2G, CAMK4) binds CALM2 group.
* EGF group (EGF, PDGFA, PDGFB, PDGFC, FGF1, FGF2, FGF19, FGF21, FGF23, VEGFA, VEGFB, VEGFC, VEGFD, NGF, MST1, GDNF) activates EGFR group (EGFR, ERBB2, PDGFRA, PDGFRB, FGFR1, FGFR2, FGFR3, FGFR4, FLT1, FLT4, KDR, NTRK1, NTRK2, NTRK3, MET, MST1R, RET, 127539113 [ERBB3], 127557028 [ERBB4], 127543051 [FLT1]).
* EGFR group activates PLCG1/PLCG2.
* PLCG1/PLCG2 is linked to ITPR1/ITPR2/ITPR3 via D-myo-Inositol 1,4,5-trisphosphate.
* PLCG1/PLCG2 is linked to PRKCA/PRKCB/PRKCG via Diacylglycerol.
* F2R group (F2R, BDKRB1, BDKRB2, CHRM1, CHRM2, CHRM3, ADRA1A, ADRA1B, ADRA1D, HRH1, HTR2C, HTR2A, HTR2B, AGTR1, GRPR, CCKAR, CCKBR, CXCR4, EDNRA, EDNRB, NTSR1, TACR1, TACR3, AVPR1B, OXTR, LHCGR, PTGER1, PTGER3, PTGFR, TBXA2R, PTAFR, LTB4R2, CYSLTR1, CYSLTR2, GRM1, GRM5) activates GNA11 group (GNA11, GNA14, GNA15, 127541331 [GNAQ]).
* GNA11 group activates PLCB3 group (PLCB3, PLCB4, PLCB1, PLCB2).
* PLCB3 group is linked to ITPR1/ITPR2/ITPR3 via D-myo-Inositol 1,4,5-trisphosphate.
* PLCB3 group is linked to PRKCA/PRKCB/PRKCG via Diacylglycerol.
* PLCE1 is linked to ITPR1/ITPR2/ITPR3 via D-myo-Inositol 1,4,5-trisphosphate.
* PLCE1 is linked to PRKCA/PRKCB/PRKCG via Diacylglycerol.
* PLCE1 is linked to 3',5'-Cyclic AMP (relation type not given).
* PLCZ1 is linked to ITPR1/ITPR2/ITPR3 via D-myo-Inositol 1,4,5-trisphosphate.
* PLCZ1 is linked to PRKCA/PRKCB/PRKCG via Diacylglycerol.
* CASQ1/CASQ2 binds the complex of TRDN + ASPH + RYR1/RYR2/RYR3.
* PTK2B is linked to Calcium cation (relation type not given).
* CD38 is linked to RYR1/RYR2/RYR3 via Cyclic ADP-ribose.
* CD38 is linked to ATP and NADH (relation type not given).
* CD38 is linked to TPCN1/TPCN2 via Nicotinic acid adenine dinucleotide phosphate.
* TPCN1/TPCN2 is linked to Calcium cation (relation type not given).
* 1-Phosphatidyl-1D-myo-inositol 3,5-bisphosphate is linked to TPCN1/TPCN2 and MCOLN1/MCOLN2/MCOLN3 (relation type not given).
* MCOLN1/MCOLN2/MCOLN3 is linked to Calcium cation (relation type not given).

[Genes]
* ASPH (127543827): aspartate beta-hydroxylase [K00476; EC 1.14.11.16]
* PHKG1 (127558725): phosphorylase b kinase gamma catalytic chain, skeletal muscle/heart isoform [K00871; EC 2.7.11.19]
* PHKG2 (127562946): phosphorylase b kinase gamma catalytic chain, liver/testis isoform isoform X1 [K00871; EC 2.7.11.19]
* MYLK4 (127544245): myosin light chain kinase family member 4 isoform X1 [K00907; EC 2.7.11.18]
* MYLK2 (127550441): myosin light chain kinase 2, skeletal/cardiac muscle isoform X1 [K00907; EC 2.7.11.18]
* MYLK3 (127550671): LOW QUALITY PROTEIN: myosin light chain kinase 3 [K00907; EC 2.7.11.18]
* MYLK (127554153): myosin light chain kinase, smooth muscle isoform X1 [K00907; EC 2.7.11.18]
* PLCG1 (127550395): 1-phosphatidylinositol 4,5-bisphosphate phosphodiesterase gamma-1 isoform X1 [K01116; EC 3.1.4.11]
* CD38 (127541917): ADP-ribosyl cyclase\/cyclic ADP-ribose hydrolase 1 [K01242; EC 3.2.2.6, 2.4.99.20]
* CALM2 (127548058): calmodulin-2 [K02183]
* CALM1 (127549410): calmodulin-1 [K02183]
* CALML4 (127551228): calmodulin-like protein 4 isoform X1 [K02183]
* CALML6 (127555994): calmodulin-like protein 6 [K02183]
* CALM3 (127556283): calmodulin-3 [K02183]
* 127564795: calmodulin-A-like [K02183]
* NGF (127559262): beta-nerve growth factor [K02582]
* PRKCA (127560569): protein kinase C alpha type [K02677; EC 2.7.11.13]
* NTRK1 (127559757): high affinity nerve growth factor receptor [K03176; EC 2.7.10.1]
* F2R (127558722): coagulation factor II (thrombin) receptor [K03914]
* BDKRB1 (127546493): bradykinin receptor B1 [K03915]
* BDKRB2 (127546496): bradykinin receptor B2 [K03916]
* CHRM1 (127539630): muscarinic acetylcholine receptor M1 [K04129]
* CHRM2 (127537791): muscarinic acetylcholine receptor M2 [K04130]
* CHRM3 (127559613): muscarinic acetylcholine receptor M3 [K04131]
* CHRM5 (127549186): muscarinic acetylcholine receptor M5 [K04133]
* ADRA1A (127547328): alpha-1A adrenergic receptor isoform X1 [K04135]
* ADRA1B (127550150): adrenergic receptor alpha-1B [K04136]
* ADRA1D (127546327): adrenergic receptor alpha-1D [K04137]
* ADRB1 (127551598): adrenergic receptor beta-1 [K04141]
* ADRB2 (127550234): adrenergic receptor beta-2 [K04142]
* ADRB3 (127548227): adrenergic receptor beta-3 [K04143]
* DRD1 (127550223): dopamine receptor D1 [K04144]
* HRH1 (127552017): histamine receptor H1 [K04149]
* HRH2 (127550248): histamine receptor H2 [K04150]
* HTR2C (127542553): 5-hydroxytryptamine receptor 2C isoform X1 [K04157]
* HTR2A (127555177): 5-hydroxytryptamine receptor 2A [K04157]
* HTR2B (127563198): 5-hydroxytryptamine receptor 2B [K04157]
* HTR4 (127550236): 5-hydroxytryptamine receptor 4 [K04160]
* HTR6 (127555790): 5-hydroxytryptamine receptor 6 [K04162]
* HTR7 (127551682): 5-hydroxytryptamine receptor 7 [K04163]
* AGTR1 (127552968): type-1 angiotensin II receptor [K04166]
* GRPR (127553610): gastrin-releasing peptide receptor [K04169]
* CXCR4 (127554363): C-X-C chemokine receptor type 4 [K04189]
* CCKAR (127539804): cholecystokinin A receptor [K04194]
* CCKBR (127555366): cholecystokinin B receptor [K04195]
* EDNRA (127539744): endothelin receptor type A [K04197]
* EDNRB (127553332): endothelin receptor type B [K04198]
* NTSR1 (127549003): neurotensin receptor 1 [K04211]
* TACR1 (127548203): tachykinin receptor 1 [K04222]
* TACR3 (127542149): tachykinin receptor 3 [K04224]
* AVPR1B (127561583): arginine vasopressin receptor 1B [K04227]
* OXTR (127551577): oxytocin receptor [K04229]
* LHCGR (127548069): lutropin-choriogonadotropic hormone receptor [K04248]
* PTGER1 (127544847): prostaglandin E receptor 1 [K04258]
* PTGER3 (127563151): prostaglandin E receptor 3 [K04260]
* PTGFR (127563108): prostaglandin F receptor [K04262]
* TBXA2R (127544979): thromboxane A2 receptor [K04264]
* ADORA2A (127545896): adenosine receptor A2a [K04266]
* ADORA2B (127558774): adenosine receptor A2b [K04267]
* PTAFR (127558149): platelet-activating factor receptor [K04279]
* LTB4R2 (127547112): leukotriene B4 receptor 2 [K04297]
* CYSLTR1 (127542626): cysteinyl leukotriene receptor 1 [K04322]
* CYSLTR2 (127555189): cysteinyl leukotriene receptor 2 [K04323]
* CACNA1A (127544819): voltage-dependent P/Q-type calcium channel subunit alpha-1A isoform X1 [K04344]
* 127543087: cAMP-dependent protein kinase catalytic subunit alpha [K04345; EC 2.7.11.11]
* PRKACA (127544835): cAMP-dependent protein kinase catalytic subunit alpha [K04345; EC 2.7.11.11]
* 127548938: cAMP-dependent protein kinase catalytic subunit alpha-like [K04345; EC 2.7.11.11]
* PRKACB (127563015): cAMP-dependent protein kinase catalytic subunit beta isoform X1 [K04345; EC 2.7.11.11]
* PPP3CA (127540919): protein phosphatase 3 catalytic subunit alpha isoform X1 [K04348; EC 3.1.3.16]
* PPP3CC (127548327): serine/threonine-protein phosphatase 2B catalytic subunit gamma isoform isoform X1 [K04348; EC 3.1.3.16]
* PPP3CB (127551919): serine/threonine-protein phosphatase 2B catalytic subunit beta isoform isoform X1 [K04348; EC 3.1.3.16]
* EGF (127540419): pro-epidermal growth factor isoform X1 [K04357]
* PDGFA (127564197): platelet-derived growth factor subunit A [K04359]
* NTRK2 (127541058): BDNF/NT-3 growth factors receptor isoform X1 [K04360; EC 2.7.10.1]
* EGFR (127553324): epidermal growth factor receptor [K04361; EC 2.7.10.1]
* FGFR1 (127548241): fibroblast growth factor receptor 1 isoform X1 [K04362; EC 2.7.10.1]
* PDGFRA (127539873): platelet-derived growth factor receptor alpha [K04363; EC 2.7.10.1]
* NFATC1 (127544078): nuclear factor of activated T-cells, cytoplasmic 1 isoform X1 [K04446]
* CAMK2D (127540938): calcium/calmodulin-dependent protein kinase type II subunit delta isoform X1 [K04515; EC 2.7.11.17]
* CAMK2B (127548830): calcium/calmodulin-dependent protein kinase type II subunit beta isoform X1 [K04515; EC 2.7.11.17]
* CAMK2A (127550086): calcium/calmodulin-dependent protein kinase type II subunit alpha isoform X1 [K04515; EC 2.7.11.17]
* CAMK2G (127551909): calcium/calmodulin-dependent protein kinase type II subunit gamma isoform X1 [K04515; EC 2.7.11.17]
* GRM1 (127562301): metabotropic glutamate receptor 1 isoform X1 [K04603]
* GRM5 (127555165): metabotropic glutamate receptor 5 [K04604]
* GNAS (127548965): guanine nucleotide-binding protein G(s) subunit alpha [K04632]
* GNAL (127544031): guanine nucleotide-binding protein G(olf) subunit alpha [K04633]
* 127541331: guanine nucleotide-binding protein G(q) subunit alpha [K04634]
* GNA11 (127545247): guanine nucleotide-binding protein subunit alpha-11 [K04635]
* GNA14 (127541350): guanine nucleotide-binding protein subunit alpha-14 [K04636]
* GNA15 (127545246): guanine nucleotide-binding protein subunit alpha-15 [K04637]
* CHRNA7 (127551206): nicotinic acetylcholine receptor alpha-7 [K04809]
* CACNA1B (127549060): voltage-dependent N-type calcium channel subunit alpha-1B [K04849]
* CACNA1C (127564847): voltage-dependent L-type calcium channel subunit alpha-1C [K04850]
* CACNA1D (127550201): voltage-dependent L-type calcium channel subunit alpha-1D [K04851]
* CACNA1E (127561607): voltage-dependent calcium channel R type alpha-1E [K04852]
* CACNA1F (127543177): LOW QUALITY PROTEIN: voltage-dependent L-type calcium channel subunit alpha-1F [K04853]
* CACNA1G (127560056): voltage-dependent calcium channel T type alpha-1G [K04854]
* CACNA1H (127543365): voltage-dependent calcium channel T type alpha-1H [K04855]
* CACNA1I (127538773): voltage-dependent calcium channel T type alpha-1I [K04856]
* CACNA1S (127562742): voltage-dependent L-type calcium channel subunit alpha-1S isoform X1 [K04857]
* ITPR1 (127551451): inositol 1,4,5-trisphosphate receptor type 1 isoform X1 [K04958]
* ITPR2 (127539174): inositol 1,4,5-trisphosphate receptor type 2 [K04959]
* ITPR3 (127561144): inositol 1,4,5-trisphosphate receptor type 3 isoform X1 [K04960]
* RYR1 (127556159): ryanodine receptor 1 [K04961]
* RYR2 (127561282): ryanodine receptor 2 [K04962]
* RYR3 (127546628): ryanodine receptor 3 [K04963]
* MCOLN1 (127545331): mucolipin 1 [K04992]
* MCOLN2 (127563034): mucolipin 2 [K04993]
* MCOLN3 (127563035): mucolipin 3 [K04994]
* ERBB2 (127560210): receptor tyrosine-protein kinase erbB-2 [K05083; EC 2.7.10.1]
* 127539113: receptor tyrosine-protein kinase erbB-3 [K05084; EC 2.7.10.1]
* 127557028: receptor tyrosine-protein kinase erbB-4 [K05085; EC 2.7.10.1]
* PDGFRB (127550081): platelet-derived growth factor receptor beta [K05089; EC 2.7.10.1]
* FGFR2 (127551650): fibroblast growth factor receptor 2 isoform X1 [K05093; EC 2.7.10.1]
* FGFR3 (127541109): fibroblast growth factor receptor 3 isoform X1 [K05094; EC 2.7.10.1]
* FGFR4 (127550271): fibroblast growth factor receptor 4 [K05095; EC 2.7.10.1]
* 127543051: vascular endothelial growth factor receptor kdr-like [K05096; EC 2.7.10.1]
* FLT1 (127554717): vascular endothelial growth factor receptor 1 [K05096; EC 2.7.10.1]
* FLT4 (127550307): vascular endothelial growth factor receptor 3 [K05097; EC 2.7.10.1]
* KDR (127539795): vascular endothelial growth factor receptor 2 [K05098; EC 2.7.10.1]
* MET (127538921): hepatocyte growth factor receptor [K05099; EC 2.7.10.1]
* MST1R (127554620): macrophage-stimulating protein receptor isoform X1 [K05100; EC 2.7.10.1]
* NTRK3 (127551373): NT-3 growth factor receptor isoform X1 [K05101; EC 2.7.10.1]
* RET (127551860): proto-oncogene tyrosine-protein kinase receptor Ret [K05126; EC 2.7.10.1]
* GRIN1 (127549073): glutamate receptor ionotropic, NMDA 1 [K05208]
* GRIN2A (127539347): glutamate receptor ionotropic, NMDA 2A [K05209]
* 127538667: glutamate receptor ionotropic, NMDA 2B [K05210]
* GRIN2C (127560499): glutamate receptor ionotropic, NMDA 2C [K05211]
* GRIN2D (127556524): glutamate receptor ionotropic, NMDA 2D [K05212]
* GRIN3A (127554736): glutamate receptor ionotropic, NMDA 3A [K05213]
* GRIN3B (127545093): glutamate receptor ionotropic, NMDA 3B [K05214]
* P2RX2 (127545345): P2X purinoceptor 2 [K05216]
* P2RX3 (127540519): P2X purinoceptor 3 [K05217]
* P2RX4 (127545451): P2X purinoceptor 4 [K05218]
* P2RX5 (127558266): P2X purinoceptor 5 [K05219]
* 127545452: P2X purinoceptor 7-like [K05220]
* 127545453: P2X purinoceptor 7-like [K05220]
* VEGFA (127561450): vascular endothelial growth factor A [K05448]
* VEGFC (127541747): vascular endothelial growth factor C/D [K05449]
* VEGFD (127553618): vascular endothelial growth factor C/D [K05449]
* PDGFC (127540884): platelet-derived growth factor C [K05450]
* GDNF (127556711): glial cell derived neurotrophic factor [K05452]
* DRD5 (127539891): dopamine receptor D5 [K05840]
* ATP2B2 (127551960): plasma membrane calcium-transporting ATPase 2 isoform X1 [K05850; EC 7.2.2.10]
* PLN (127562152): phospholamban [K05852]
* PLCD1 (127549721): 1-phosphatidylinositol 4,5-bisphosphate phosphodiesterase delta-1 isoform X1 [K05857; EC 3.1.4.11]
* PLCD4 (127553102): 1-phosphatidylinositol 4,5-bisphosphate phosphodiesterase delta-4 isoform X1 [K05857; EC 3.1.4.11]
* PLCD3 (127560364): 1-phosphatidylinositol 4,5-bisphosphate phosphodiesterase delta-3 [K05857; EC 3.1.4.11]
* PLCB3 (127539641): 1-phosphatidylinositol 4,5-bisphosphate phosphodiesterase beta-3 isoform X1 [K05858; EC 3.1.4.11]
* PLCB4 (127548499): 1-phosphatidylinositol 4,5-bisphosphate phosphodiesterase beta-4 isoform X1 [K05858; EC 3.1.4.11]
* PLCB1 (127548500): 1-phosphatidylinositol 4,5-bisphosphate phosphodiesterase beta-1 isoform X1 [K05858; EC 3.1.4.11]
* PLCB2 (127549225): 1-phosphatidylinositol 4,5-bisphosphate phosphodiesterase beta-2 isoform X1 [K05858; EC 3.1.4.11]
* PLCG2 (127548673): 1-phosphatidylinositol 4,5-bisphosphate phosphodiesterase gamma-2 [K05859; EC 3.1.4.11]
* PLCE1 (127551712): 1-phosphatidylinositol 4,5-bisphosphate phosphodiesterase epsilon-1 isoform X1 [K05860; EC 3.1.4.11]
* PLCZ1 (127538660): 1-phosphatidylinositol 4,5-bisphosphate phosphodiesterase zeta-1 [K05861; EC 3.1.4.11]
* 127541140: LOW QUALITY PROTEIN: voltage-dependent anion-selective channel protein 1-like [K05862]
* VDAC1 (127549828): voltage-dependent anion-selective channel protein 1 [K05862]
* 127538715: ADP/ATP translocase 3-like [K05863]
* SLC25A31 (127539964): ADP/ATP translocase 4 [K05863]
* SLC25A4 (127540685): ADP/ATP translocase 1 [K05863]
* 127549804: ADP/ATP translocase 3 [K05863]
* SLC25A6 (127553688): ADP/ATP translocase 3 [K05863]
* TNNC1 (127553960): troponin C, slow skeletal and cardiac muscles isoform X1 [K05865]
* CAMK4 (127560098): calcium/calmodulin-dependent protein kinase type IV [K05869; EC 2.7.11.17]
* PTK2B (127548792): protein-tyrosine kinase 2-beta isoform X1 [K05871; EC 2.7.10.2]
* PPP3R1 (127548157): calcineurin subunit B type 1 isoform X1 [K06268]
* PHKA1 (127542818): phosphorylase b kinase regulatory subunit alpha, skeletal muscle isoform isoform X1 [K07190]
* PHKB (127550680): phosphorylase b kinase regulatory subunit beta isoform X1 [K07190]
* PHKA2 (127553591): phosphorylase b kinase regulatory subunit alpha, liver isoform isoform X1 [K07190]
* ADCY1 (127544134): adenylate cyclase 1 [K08041; EC 4.6.1.1]
* ADCY2 (127543614): adenylate cyclase 2 [K08042; EC 4.6.1.1]
* ADCY3 (127548786): adenylate cyclase 3 [K08043; EC 4.6.1.1]
* ADCY4 (127551100): adenylate cyclase 4 [K08044; EC 4.6.1.1]
* ADCY7 (127550695): adenylate cyclase 7 [K08047; EC 4.6.1.1]
* ADCY8 (127544457): adenylate cyclase 8 [K08048; EC 4.6.1.1]
* ADCY9 (127542142): adenylate cyclase 9 [K08049; EC 4.6.1.1]
* CAMK1D (127537984): calcium/calmodulin-dependent protein kinase type 1D [K08794; EC 2.7.11.17]
* CAMK1 (127551738): calcium/calmodulin-dependent protein kinase type 1 isoform X1 [K08794; EC 2.7.11.17]
* CAMK1G (127562602): calcium/calmodulin-dependent protein kinase type 1G isoform X1 [K08794; EC 2.7.11.17]
* PPIF (127551872): peptidyl-prolyl isomerase F (cyclophilin D) [K09565; EC 5.2.1.8]
* TNNC2 (127550761): troponin C, skeletal muscle [K12042]
* NOS1 (127545521): nitric-oxide synthase, brain [K13240; EC 1.14.13.39]
* NOS2 (127558946): nitric-oxide synthase, inducible [K13241; EC 1.14.13.39]
* NOS3 (127564122): nitric-oxide synthase, endothelial [K13242; EC 1.14.13.39]
* PDE1B (127539307): dual specificity calcium/calmodulin-dependent 3',5'-cyclic nucleotide phosphodiesterase 1B isoform X1 [K13755; EC 3.1.4.17]
* TPCN2 (127539836): two pore calcium channel protein 2 [K14077]
* VDAC2 (127551885): voltage-dependent anion-selective channel protein 2 [K15040]
* VDAC3 (127548278): voltage-dependent anion-selective channel protein 3 [K15041]
* TFEB (127561729): transcription factor EB isoform X1 [K15590]
* ORAI1 (127545441): calcium release-activated calcium channel protein 1 [K16056]
* ORAI2 (127558639): calcium release-activated calcium channel protein 2 [K16057]
* STIM1 (127555273): stromal interaction molecule 1 [K16059]
* VEGFB (127540655): vascular endothelial growth factor B [K16858]
* TPCN1 (127545497): two pore calcium channel protein 1 [K16896]
* NFATC2 (127548924): nuclear factor of activated T-cells, cytoplasmic 2 isoform X1 [K17332]
* NFATC3 (127547866): nuclear factor of activated T-cells, cytoplasmic 3 isoform X1 [K17333]
* NFATC4 (127551102): nuclear factor of activated T-cells, cytoplasmic 4 [K17334]
* PDGFB (127538304): platelet-derived growth factor subunit B [K17386]
* STIM2 (127541064): stromal interaction molecule 2 [K18196]
* FGF1 (127550053): fibroblast growth factor 1 [K18496]
* FGF2 (127541481): fibroblast growth factor 2 [K18497]
* PRKCB (127541963): protein kinase C beta type isoform X1 [K19662; EC 2.7.11.13]
* PRKCG (127556522): protein kinase C gamma type [K19663; EC 2.7.11.13]
* MCU (127551934): calcium uniporter protein, mitochondrial [K20858]
* FGF23 (127564296): fibroblast growth factor 23 [K22428]
* FGF21 (127556581): fibroblast growth factor 21 [K22429]
* FGF19 (127541717): fibroblast growth factor 19 [K22603]
* SLN (127558058): sarcolipin [K22642]
* MST1 (127554705): hepatocyte growth factor-like protein [K23441]
* CASQ2 (127559253): calsequestrin 2 [K23445]
* TRDN (127562167): triadin [K23449]
* CASQ1 (127559709): calsequestrin 1 [K23468]
* ARLN (127541125): another-regulin [K26467]

Name of this pathway: Calcium signaling pathway - Antechinus flavipes (yellow-footed antechinus)
KEGG pathway afz04020
Class: Environmental Information Processing > Signal transduction
